Organism: Dioscorea dumetorum
Source: MapMan bin assignment (PLAZA 5.0)

Genes assigned to this bin (1):
- DDU389G0110

MapMan bin: Photosynthesis > photophosphorylation > ATP synthase complex > assembly > assembly factor (BFA1)
Identifier: 1.1.9.3.2
Parent bin: Photosynthesis > photophosphorylation > ATP synthase complex > assembly
